Pathway: Exopolysaccharide biosynthesis - Pseudomonas hormoni
KEGG pathway phom00543
Organism: Pseudomonas hormoni (Prokaryotes > Bacteria > other Gammaproteobacteria > Pseudomonas)
Projected from a reference pathway through KEGG orthologs, so not all of it need apply to this organism.
Only part of this genome's gene assignments is listed here.
Class: Metabolism > Glycan biosynthesis and metabolism

Genes
- KJF94_01540: PilZ domain-containing protein [K19291; EC 2.4.1.33]
- KJF94_01500: alginate O-acetyltransferase AlgF [K19296]
